UDP-N-acetyl-alpha-D-glucosamine biosynthesis in Paractinoplanes atraurantiacus

Class: Nucleotide-sugar biosynthesis. Proteins placed by automatic annotation (unreviewed entries).

Sub-pathway: UDP-N-acetyl-alpha-D-glucosamine from N-acetyl-alpha-D-glucosamine 1-phosphate
Step 1 of 1: UDP-N-acetylglucosamine diphosphorylase (EC 2.7.7.23); glucosamine-1-phosphate N-acetyltransferase (EC 2.3.1.157). Genes: glmU (SAMN05421748_101544, A0A285F5U0)
  N-acetyl-alpha-D-glucosamine 1-phosphate + UTP + H(+) = UDP-N-acetyl-alpha-D-glucosamine + diphosphate [RHEA:13509]
  alpha-D-glucosamine 1-phosphate + acetyl-CoA = N-acetyl-alpha-D-glucosamine 1-phosphate + CoA + H(+) [RHEA:13725]
